(R)-pantothenate biosynthesis in Raineyella antarctica

Class: Cofactor biosynthesis. Proteins placed by automatic annotation (unreviewed entries).

Sub-pathway: (R)-pantoate from 3-methyl-2-oxobutanoate
Step 1 of 2: 3-methyl-2-oxobutanoate hydroxymethyltransferase (EC 2.1.2.11). Genes: panB (GA0111570_101297, A0A1G6GDW5)
  (6R)-5,10-methylene-5,6,7,8-tetrahydrofolate + 3-methyl-2-oxobutanoate + H2O = 2-dehydropantoate + (6S)-5,6,7,8-tetrahydrofolate [RHEA:11824]
Step 2 of 2: 2-dehydropantoate 2-reductase (EC 1.1.1.169). Genes: GA0111570_104148 (A0A1G6GND8), GA0111570_11250 (A0A1G6HRP7)
  (R)-pantoate + NADP(+) = 2-dehydropantoate + NADPH + H(+) [RHEA:16233]

Sub-pathway: beta-alanine from L-aspartate
Step 1 of 1: aspartate 1-decarboxylase (EC 4.1.1.11). Genes: panD (GA0111570_101298, A0A1G6GDH8)
  L-aspartate + H(+) = beta-alanine + CO2 [RHEA:19497]

Sub-pathway: (R)-pantothenate from (R)-pantoate and beta-alanine
Step 1 of 1: pantoate--beta-alanine ligase (AMP-forming) (EC 6.3.2.1). Genes: panC (GA0111570_101296, A0A1G6GDD9)
  (R)-pantoate + beta-alanine + ATP = (R)-pantothenate + AMP + diphosphate + H(+) [RHEA:10912]
